Pathway: Integrated stress response (ISR) signaling pathway - Eggerthella sp. YY7918
KEGG pathway eyy04156
Organism: Eggerthella sp. YY7918 (Prokaryotes > Bacteria > Actinomycetota > Eggerthella)
Projected from a reference pathway through KEGG orthologs, so not all of it need apply to this organism.
Class: Cellular Processes > Cell growth and death

## Genes
HtpG (EGYY_03390): molecular chaperone [K04079]
EGYY_t00150: tRNA-Met [K14230]
EGYY_t00210: tRNA-Met [K14230]
EGYY_28930: hypothetical protein [K04043]
EGYY_26340: hypothetical protein [K04077; EC 5.6.1.7]
